MapMan bin: Cell wall organisation > lignin > monolignol conjugation and polymerization > lignin peroxidase
Species: Triticum aestivum
Database: MapMan bin assignment (PLAZA 5.0)
Identifier: 21.6.2.3
Parent bin: Cell wall organisation > lignin > monolignol conjugation and polymerization

Genes assigned to this bin (20):
- LOC123145482 (peroxidase 72)
- LOC123049390 (peroxidase 72)
- LOC123069613 (peroxidase 72)
- LOC123069609 (peroxidase 9)
- LOC123069612 (peroxidase 72)
- TraesCS3A03G0429300
- LOC123061025 (peroxidase 9)
- LOC123061023 (peroxidase 72)
- LOC123078099 (peroxidase 49)
- LOC123061031 (peroxidase 15)
- LOC123069615 (peroxidase 49)
- LOC123078096 (peroxidase 72)
- LOC123041399 (peroxidase 72)
- LOC123069619 (peroxidase 15)
- LOC123128366 (peroxidase 72)
- LOC123078101 (peroxidase 15)
- LOC123138218 (peroxidase 72)
- LOC123185487 (peroxidase 72)
- LOC123061026 (peroxidase 72)
- LOC123078097 (peroxidase 72)
